Organism: Flaviramulus basaltis. Proteins placed by automatic annotation (unreviewed entries).

Member: glycine hydroxymethyltransferase (EC 2.1.2.1). Genes: glyA (SAMN05428642_104143, A0A1K2IQA6)
  (6R)-5,10-methylene-5,6,7,8-tetrahydrofolate + glycine + H2O = (6S)-5,6,7,8-tetrahydrofolate + L-serine [RHEA:15481]
Member: methylenetetrahydrofolate reductase (NADH) (EC 1.5.1.54); methylenetetrahydrofolate reductase [NAD(P)H] (EC 1.5.1.20). Genes: SAMN05428642_1011293 (A0A1K2IEW6)
  (6S)-5-methyl-5,6,7,8-tetrahydrofolate + NAD(+) = (6R)-5,10-methylene-5,6,7,8-tetrahydrofolate + NADH + H(+) [RHEA:19821]
Member: methenyltetrahydrofolate cyclohydrolase (EC 3.5.4.9); methylenetetrahydrofolate dehydrogenase (NADP(+)) (EC 1.5.1.5). Genes: folD (SAMN05428642_10148, A0A1K2IA86)
  (6R)-5,10-methenyltetrahydrofolate + H2O = (6R)-10-formyltetrahydrofolate + H(+) [RHEA:23700]
  (6R)-5,10-methylene-5,6,7,8-tetrahydrofolate + NADP(+) = (6R)-5,10-methenyltetrahydrofolate + NADPH [RHEA:22812]

Pathway: tetrahydrofolate interconversion (one-carbon metabolism) in Flaviramulus basaltis.
